A KEGG organism pathway
Organism: Patiria miniata (bat star) (Eukaryotes > Animals > other Deuterostomes > Echinoderms)
Projected from a reference pathway through KEGG orthologs, so not all of it need apply to this organism.
Only part of this genome's gene assignments is listed here.

[Genes]
- 119721187: dishevelled associated activator of morphogenesis [K04512]
- 119721426: collagen type IX alpha [K08131]
- capzb (119731763): F-actin-capping protein subunit beta [K10365]
- 119721175: Delta14-sterol reductase (lamin-B receptor) [K19532; EC 1.3.1.70]
- 119726695: sarcospan [K22194]

Name of this pathway: Cytoskeleton in muscle cells - Patiria miniata (bat star)
KEGG pathway pmin04820
Class: Cellular Processes > Cell motility
